Organism: Mus musculus (translated from human by orthology)

Regulation collected from pathway and interaction resources:
- Atm (Serine-protein kinase ATM) acts on [this gene product] [SPIKE; PMID 17525332]
- Mapk1 (Mitogen-activated protein kinase 1) acts on [this gene product] [SIGNOR, iPTMnet; PMID 22028470]
- Ar (Androgen receptor) regulates transcription of [this gene product] [HTRIdb; PMID 20610535]
- Foxp3 (Forkhead box protein P3) regulates transcription of [this gene product] [HTRIdb; PMID 20554955]
- Phosphorylation at Thr691 by Mapk1 [PhosphoSite, SIGNOR; PMID 22028470]

Target: Pdxdc1
Identifier: Q99K01
Protein name: Pyridoxal-dependent decarboxylase domain-containing protein 1